Regulon: Carubv10011461m.g targets (part 2 of 4)
Species: Capsella rubella
Database: PlantRegMap
Method: promoter scan with the factor's binding motif, no further support

Genes with the motif in their promoter, continued:
Carubv10007064m.g, Carubv10007070m.g, Carubv10007076m.g, Carubv10007079m.g, Carubv10007081m.g, Carubv10007083m.g, Carubv10007088m.g, Carubv10007089m.g, Carubv10007090m.g, Carubv10007091m.g, Carubv10007102m.g, Carubv10007104m.g, Carubv10007118m.g, Carubv10007132m.g, Carubv10007138m.g, Carubv10007140m.g, Carubv10007141m.g, Carubv10007158m.g, Carubv10007180m.g, Carubv10007188m.g, Carubv10007196m.g, Carubv10007203m.g, Carubv10007212m.g, Carubv10007235m.g, Carubv10007238m.g,
Carubv10007256m.g, Carubv10007269m.g, Carubv10007286m.g, Carubv10007289m.g, Carubv10007290m.g, Carubv10007296m.g, Carubv10007300m.g, Carubv10007305m.g, Carubv10007308m.g, Carubv10007314m.g, Carubv10007320m.g, Carubv10007323m.g, Carubv10007329m.g, Carubv10007330m.g, Carubv10007342m.g, Carubv10007347m.g, Carubv10007351m.g, Carubv10007353m.g, Carubv10007362m.g, Carubv10007366m.g, Carubv10007367m.g, Carubv10007378m.g, Carubv10007382m.g, Carubv10007391m.g, Carubv10007399m.g,
Carubv10007405m.g, Carubv10007419m.g, Carubv10007423m.g, Carubv10007425m.g, Carubv10007430m.g, Carubv10007438m.g, Carubv10007440m.g, Carubv10007441m.g, Carubv10007444m.g, Carubv10007447m.g, Carubv10007448m.g, Carubv10007449m.g, Carubv10007459m.g, Carubv10007462m.g, Carubv10007463m.g, Carubv10007464m.g, Carubv10007476m.g, Carubv10007486m.g, Carubv10007496m.g, Carubv10007497m.g, Carubv10007506m.g, Carubv10007511m.g, Carubv10007524m.g, Carubv10007527m.g, Carubv10007533m.g,
Carubv10007534m.g, Carubv10007541m.g, Carubv10007545m.g, Carubv10007548m.g, Carubv10007581m.g, Carubv10007586m.g, Carubv10007592m.g, Carubv10007593m.g, Carubv10007594m.g, Carubv10007595m.g, Carubv10007596m.g, Carubv10007601m.g, Carubv10007606m.g, Carubv10007613m.g, Carubv10007614m.g, Carubv10007617m.g, Carubv10007631m.g, Carubv10007634m.g, Carubv10007636m.g, Carubv10007638m.g, Carubv10007642m.g, Carubv10007646m.g, Carubv10007647m.g, Carubv10007663m.g, Carubv10007666m.g,
Carubv10007668m.g, Carubv10007673m.g, Carubv10007680m.g, Carubv10007681m.g, Carubv10007685m.g, Carubv10007687m.g, Carubv10007696m.g, Carubv10007702m.g, Carubv10007712m.g, Carubv10007730m.g, Carubv10007745m.g, Carubv10007758m.g, Carubv10007775m.g, Carubv10007779m.g, Carubv10007781m.g, Carubv10007784m.g, Carubv10007785m.g, Carubv10007787m.g, Carubv10007794m.g, Carubv10007803m.g, Carubv10007811m.g, Carubv10007822m.g, Carubv10007827m.g, Carubv10007836m.g, Carubv10007843m.g,
Carubv10007845m.g, Carubv10007854m.g, Carubv10007855m.g, Carubv10007860m.g, Carubv10007861m.g, Carubv10007864m.g, Carubv10007866m.g, Carubv10007871m.g, Carubv10007877m.g, Carubv10007899m.g, Carubv10007902m.g, Carubv10007905m.g, Carubv10007923m.g, Carubv10007942m.g, Carubv10007971m.g, Carubv10007973m.g, Carubv10007989m.g, Carubv10007995m.g, Carubv10008018m.g, Carubv10008019m.g, Carubv10008021m.g, Carubv10008024m.g, Carubv10008034m.g, Carubv10008037m.g, Carubv10008038m.g,
Carubv10008039m.g, Carubv10008056m.g, Carubv10008058m.g, Carubv10008059m.g, Carubv10008062m.g, Carubv10008067m.g, Carubv10008081m.g, Carubv10008082m.g, Carubv10008083m.g, Carubv10008087m.g, Carubv10008091m.g, Carubv10008097m.g, Carubv10008101m.g, Carubv10008102m.g, Carubv10008107m.g, Carubv10008122m.g, Carubv10008132m.g, Carubv10008135m.g, Carubv10008136m.g, Carubv10008143m.g, Carubv10008144m.g, Carubv10008146m.g, Carubv10008149m.g, Carubv10008159m.g, Carubv10008160m.g,
Carubv10008163m.g, Carubv10008164m.g, Carubv10008168m.g, Carubv10008174m.g, Carubv10008175m.g, Carubv10008177m.g, Carubv10008185m.g, Carubv10008191m.g, Carubv10008192m.g, Carubv10008196m.g, Carubv10008197m.g, Carubv10008199m.g, Carubv10008200m.g, Carubv10008206m.g, Carubv10008218m.g, Carubv10008219m.g, Carubv10008222m.g, Carubv10008227m.g, Carubv10008236m.g, Carubv10008237m.g, Carubv10008247m.g, Carubv10008252m.g, Carubv10008254m.g, Carubv10008275m.g, Carubv10008286m.g,
Carubv10008288m.g, Carubv10008301m.g, Carubv10008304m.g, Carubv10008307m.g, Carubv10008308m.g, Carubv10008314m.g, Carubv10008317m.g, Carubv10008320m.g, Carubv10008323m.g, Carubv10008326m.g, Carubv10008331m.g, Carubv10008346m.g, Carubv10008348m.g, Carubv10008352m.g, Carubv10008354m.g, Carubv10008360m.g, Carubv10008363m.g, Carubv10008366m.g, Carubv10008374m.g, Carubv10008376m.g, Carubv10008380m.g, Carubv10008381m.g, Carubv10008382m.g, Carubv10008388m.g, Carubv10008389m.g,
Carubv10008394m.g, Carubv10008399m.g, Carubv10008405m.g, Carubv10008407m.g, Carubv10008408m.g, Carubv10008413m.g, Carubv10008422m.g, Carubv10008425m.g, Carubv10008428m.g, Carubv10008433m.g, Carubv10008434m.g, Carubv10008437m.g, Carubv10008439m.g, Carubv10008441m.g, Carubv10008444m.g, Carubv10008453m.g, Carubv10008457m.g, Carubv10008462m.g, Carubv10008463m.g, Carubv10008481m.g, Carubv10008483m.g, Carubv10008488m.g, Carubv10008502m.g, Carubv10008506m.g, Carubv10008511m.g,
Carubv10008512m.g, Carubv10008513m.g, Carubv10008516m.g, Carubv10008520m.g, Carubv10008521m.g, Carubv10008537m.g, Carubv10008542m.g, Carubv10008561m.g, Carubv10008563m.g, Carubv10008565m.g, Carubv10008567m.g, Carubv10008568m.g, Carubv10008573m.g, Carubv10008581m.g, Carubv10008582m.g, Carubv10008584m.g, Carubv10008599m.g, Carubv10008601m.g, Carubv10008604m.g, Carubv10008606m.g, Carubv10008608m.g, Carubv10008610m.g, Carubv10008615m.g, Carubv10008620m.g, Carubv10008621m.g,
Carubv10008626m.g, Carubv10008627m.g, Carubv10008629m.g, Carubv10008638m.g, Carubv10008650m.g, Carubv10008654m.g, Carubv10008682m.g, Carubv10008685m.g, Carubv10008692m.g, Carubv10008693m.g, Carubv10008695m.g, Carubv10008704m.g, Carubv10008706m.g, Carubv10008716m.g, Carubv10008721m.g, Carubv10008732m.g, Carubv10008733m.g, Carubv10008736m.g, Carubv10008746m.g, Carubv10008749m.g, Carubv10008751m.g, Carubv10008753m.g, Carubv10008755m.g, Carubv10008756m.g, Carubv10008757m.g,
Carubv10008759m.g, Carubv10008760m.g, Carubv10008763m.g, Carubv10008765m.g, Carubv10008767m.g, Carubv10008780m.g, Carubv10008793m.g, Carubv10008794m.g, Carubv10008797m.g, Carubv10008800m.g, Carubv10008810m.g, Carubv10008816m.g, Carubv10008817m.g, Carubv10008818m.g, Carubv10008821m.g, Carubv10008828m.g, Carubv10008829m.g, Carubv10008831m.g, Carubv10008833m.g, Carubv10008847m.g, Carubv10008854m.g, Carubv10008860m.g, Carubv10008862m.g, Carubv10008865m.g, Carubv10008868m.g,
Carubv10008870m.g, Carubv10008881m.g, Carubv10008889m.g, Carubv10008893m.g, Carubv10008896m.g, Carubv10008904m.g, Carubv10008915m.g, Carubv10008918m.g, Carubv10008920m.g, Carubv10008922m.g, Carubv10008925m.g, Carubv10008939m.g, Carubv10008942m.g, Carubv10008943m.g, Carubv10008946m.g, Carubv10008951m.g, Carubv10008955m.g, Carubv10008958m.g, Carubv10008973m.g, Carubv10008984m.g, Carubv10008987m.g, Carubv10008992m.g, Carubv10009009m.g, Carubv10009019m.g, Carubv10009026m.g,
Carubv10009029m.g, Carubv10009032m.g, Carubv10009034m.g, Carubv10009035m.g, Carubv10009040m.g, Carubv10009052m.g, Carubv10009061m.g, Carubv10009066m.g, Carubv10009067m.g, Carubv10009081m.g, Carubv10009082m.g, Carubv10009088m.g, Carubv10009090m.g, Carubv10009094m.g, Carubv10009097m.g, Carubv10009100m.g, Carubv10009105m.g, Carubv10009110m.g, Carubv10009124m.g, Carubv10009125m.g, Carubv10009128m.g, Carubv10009132m.g, Carubv10009138m.g, Carubv10009140m.g, Carubv10009142m.g,
Carubv10009167m.g, Carubv10009182m.g, Carubv10009183m.g, Carubv10009190m.g, Carubv10009192m.g, Carubv10009193m.g, Carubv10009196m.g, Carubv10009197m.g, Carubv10009198m.g, Carubv10009201m.g, Carubv10009205m.g, Carubv10009210m.g, Carubv10009211m.g, Carubv10009218m.g, Carubv10009225m.g, Carubv10009235m.g, Carubv10009239m.g, Carubv10009242m.g, Carubv10009257m.g, Carubv10009259m.g, Carubv10009264m.g, Carubv10009290m.g, Carubv10009297m.g, Carubv10009301m.g, Carubv10009307m.g,
Carubv10009311m.g, Carubv10009327m.g, Carubv10009328m.g, Carubv10009330m.g, Carubv10009331m.g, Carubv10009334m.g, Carubv10009335m.g, Carubv10009343m.g, Carubv10009348m.g, Carubv10009355m.g, Carubv10009356m.g, Carubv10009357m.g, Carubv10009372m.g, Carubv10009374m.g, Carubv10009377m.g, Carubv10009381m.g, Carubv10009382m.g, Carubv10009386m.g, Carubv10009388m.g, Carubv10009389m.g, Carubv10009392m.g, Carubv10009394m.g, Carubv10009395m.g, Carubv10009398m.g, Carubv10009399m.g,
Carubv10009404m.g, Carubv10009406m.g, Carubv10009408m.g, Carubv10009409m.g, Carubv10009413m.g, Carubv10009417m.g, Carubv10009423m.g, Carubv10009431m.g, Carubv10009448m.g, Carubv10009451m.g, Carubv10009462m.g, Carubv10009468m.g, Carubv10009474m.g, Carubv10009476m.g, Carubv10009487m.g, Carubv10009491m.g, Carubv10009492m.g, Carubv10009493m.g, Carubv10009497m.g, Carubv10009501m.g, Carubv10009513m.g, Carubv10009514m.g, Carubv10009518m.g, Carubv10009522m.g, Carubv10009528m.g,
Carubv10009531m.g, Carubv10009533m.g, Carubv10009538m.g, Carubv10009549m.g, Carubv10009552m.g, Carubv10009554m.g, Carubv10009560m.g, Carubv10009562m.g, Carubv10009567m.g, Carubv10009576m.g, Carubv10009586m.g, Carubv10009591m.g, Carubv10009600m.g, Carubv10009601m.g, Carubv10009603m.g, Carubv10009608m.g, Carubv10009615m.g, Carubv10009616m.g, Carubv10009624m.g, Carubv10009628m.g, Carubv10009639m.g, Carubv10009648m.g, Carubv10009656m.g, Carubv10009658m.g, Carubv10009662m.g,
Carubv10009669m.g, Carubv10009677m.g, Carubv10009681m.g, Carubv10009684m.g, Carubv10009691m.g, Carubv10009697m.g, Carubv10009702m.g, Carubv10009709m.g, Carubv10009720m.g, Carubv10009724m.g, Carubv10009728m.g, Carubv10009733m.g, Carubv10009748m.g, Carubv10009749m.g, Carubv10009750m.g, Carubv10009753m.g, Carubv10009755m.g, Carubv10009758m.g, Carubv10009760m.g, Carubv10009761m.g, Carubv10009763m.g, Carubv10009764m.g, Carubv10009772m.g, Carubv10009773m.g, Carubv10009774m.g,
Carubv10009783m.g, Carubv10009784m.g, Carubv10009788m.g, Carubv10009792m.g, Carubv10009793m.g, Carubv10009799m.g, Carubv10009809m.g, Carubv10009810m.g, Carubv10009812m.g, Carubv10009820m.g, Carubv10009826m.g, Carubv10009828m.g, Carubv10009845m.g, Carubv10009846m.g, Carubv10009848m.g, Carubv10009851m.g, Carubv10009852m.g, Carubv10009858m.g, Carubv10009863m.g, Carubv10009864m.g, Carubv10009871m.g, Carubv10009883m.g, Carubv10009884m.g, Carubv10009894m.g, Carubv10009897m.g,
Carubv10009907m.g, Carubv10009912m.g, Carubv10009915m.g, Carubv10009918m.g, Carubv10009921m.g, Carubv10009925m.g, Carubv10009929m.g, Carubv10009931m.g, Carubv10009942m.g, Carubv10009953m.g, Carubv10009959m.g, Carubv10009961m.g, Carubv10009968m.g, Carubv10009976m.g, Carubv10009978m.g, Carubv10009986m.g, Carubv10009990m.g, Carubv10009995m.g, Carubv10010000m.g, Carubv10010017m.g, Carubv10010019m.g, Carubv10010029m.g, Carubv10010030m.g, Carubv10010035m.g, Carubv10010036m.g,
Carubv10010049m.g, Carubv10010050m.g, Carubv10010051m.g, Carubv10010065m.g, Carubv10010073m.g, Carubv10010090m.g, Carubv10010093m.g, Carubv10010094m.g, Carubv10010096m.g, Carubv10010104m.g, Carubv10010110m.g, Carubv10010126m.g, Carubv10010130m.g, Carubv10010134m.g, Carubv10010135m.g, Carubv10010140m.g, Carubv10010143m.g, Carubv10010154m.g, Carubv10010157m.g, Carubv10010164m.g, Carubv10010170m.g, Carubv10010177m.g, Carubv10010187m.g, Carubv10010201m.g, Carubv10010206m.g,
Carubv10010219m.g, Carubv10010224m.g, Carubv10010248m.g, Carubv10010251m.g, Carubv10010253m.g, Carubv10010257m.g, Carubv10010258m.g, Carubv10010259m.g, Carubv10010260m.g, Carubv10010263m.g, Carubv10010264m.g, Carubv10010268m.g, Carubv10010275m.g, Carubv10010276m.g, Carubv10010284m.g, Carubv10010288m.g, Carubv10010296m.g, Carubv10010299m.g, Carubv10010303m.g, Carubv10010306m.g, Carubv10010307m.g, Carubv10010313m.g, Carubv10010335m.g, Carubv10010336m.g, Carubv10010342m.g,
Carubv10010349m.g, Carubv10010350m.g, Carubv10010373m.g, Carubv10010376m.g, Carubv10010383m.g, Carubv10010384m.g, Carubv10010402m.g, Carubv10010417m.g, Carubv10010429m.g, Carubv10010430m.g, Carubv10010433m.g, Carubv10010435m.g, Carubv10010438m.g, Carubv10010445m.g, Carubv10010452m.g, Carubv10010460m.g, Carubv10010462m.g, Carubv10010468m.g, Carubv10010471m.g, Carubv10010483m.g, Carubv10010486m.g, Carubv10010495m.g, Carubv10010497m.g, Carubv10010502m.g, Carubv10010504m.g,
Carubv10010505m.g, Carubv10010507m.g, Carubv10010513m.g, Carubv10010519m.g, Carubv10010520m.g, Carubv10010523m.g, Carubv10010528m.g, Carubv10010531m.g, Carubv10010532m.g, Carubv10010536m.g, Carubv10010547m.g, Carubv10010549m.g, Carubv10010556m.g, Carubv10010560m.g, Carubv10010562m.g, Carubv10010567m.g, Carubv10010569m.g, Carubv10010574m.g, Carubv10010614m.g, Carubv10010622m.g, Carubv10010623m.g, Carubv10010628m.g, Carubv10010632m.g, Carubv10010633m.g, Carubv10010636m.g,
Carubv10010650m.g, Carubv10010653m.g, Carubv10010654m.g, Carubv10010657m.g, Carubv10010676m.g, Carubv10010688m.g, Carubv10010706m.g, Carubv10010714m.g, Carubv10010717m.g, Carubv10010724m.g, Carubv10010725m.g, Carubv10010739m.g, Carubv10010743m.g, Carubv10010744m.g, Carubv10010750m.g, Carubv10010754m.g, Carubv10010755m.g, Carubv10010756m.g, Carubv10010757m.g, Carubv10010766m.g, Carubv10010771m.g, Carubv10010772m.g, Carubv10010775m.g, Carubv10010777m.g, Carubv10010778m.g,
Carubv10010781m.g, Carubv10010791m.g, Carubv10010801m.g, Carubv10010804m.g, Carubv10010819m.g, Carubv10010820m.g, Carubv10010824m.g, Carubv10010829m.g, Carubv10010833m.g, Carubv10010836m.g, Carubv10010846m.g, Carubv10010857m.g, Carubv10010863m.g, Carubv10010881m.g, Carubv10010891m.g, Carubv10010897m.g, Carubv10010898m.g, Carubv10010899m.g, Carubv10010903m.g, Carubv10010914m.g, Carubv10010915m.g, Carubv10010925m.g, Carubv10010927m.g, Carubv10010933m.g, Carubv10010937m.g,
Carubv10010943m.g, Carubv10010944m.g, Carubv10010947m.g, Carubv10010963m.g, Carubv10010970m.g, Carubv10010982m.g, Carubv10010986m.g, Carubv10010991m.g, Carubv10011006m.g, Carubv10011011m.g, Carubv10011013m.g, Carubv10011027m.g, Carubv10011039m.g, Carubv10011040m.g, Carubv10011042m.g, Carubv10011048m.g, Carubv10011052m.g, Carubv10011054m.g, Carubv10011058m.g, Carubv10011061m.g, Carubv10011081m.g, Carubv10011082m.g, Carubv10011084m.g, Carubv10011085m.g, Carubv10011086m.g,
Carubv10011091m.g, Carubv10011095m.g, Carubv10011098m.g, Carubv10011102m.g, Carubv10011109m.g, Carubv10011113m.g, Carubv10011115m.g, Carubv10011122m.g, Carubv10011123m.g, Carubv10011126m.g, Carubv10011130m.g, Carubv10011131m.g, Carubv10011137m.g, Carubv10011142m.g, Carubv10011143m.g, Carubv10011144m.g, Carubv10011150m.g, Carubv10011163m.g, Carubv10011167m.g, Carubv10011169m.g, Carubv10011173m.g, Carubv10011177m.g, Carubv10011179m.g, Carubv10011188m.g, Carubv10011189m.g,
Carubv10011196m.g, Carubv10011198m.g, Carubv10011199m.g, Carubv10011200m.g, Carubv10011204m.g, Carubv10011205m.g, Carubv10011207m.g, Carubv10011216m.g, Carubv10011224m.g, Carubv10011234m.g, Carubv10011235m.g, Carubv10011245m.g, Carubv10011257m.g, Carubv10011259m.g, Carubv10011265m.g, Carubv10011267m.g, Carubv10011279m.g, Carubv10011280m.g, Carubv10011293m.g, Carubv10011299m.g, Carubv10011309m.g, Carubv10011316m.g, Carubv10011318m.g, Carubv10011323m.g, Carubv10011327m.g,
Carubv10011335m.g, Carubv10011336m.g, Carubv10011338m.g, Carubv10011356m.g, Carubv10011365m.g, Carubv10011369m.g, Carubv10011374m.g, Carubv10011378m.g, Carubv10011396m.g, Carubv10011400m.g, Carubv10011404m.g, Carubv10011409m.g, Carubv10011412m.g, Carubv10011416m.g, Carubv10011423m.g, Carubv10011432m.g, Carubv10011433m.g, Carubv10011438m.g, Carubv10011439m.g, Carubv10011449m.g, Carubv10011451m.g, Carubv10011459m.g, Carubv10011465m.g, Carubv10011472m.g, Carubv10011474m.g,
Carubv10011475m.g, Carubv10011490m.g, Carubv10011496m.g, Carubv10011498m.g, Carubv10011506m.g, Carubv10011509m.g, Carubv10011519m.g, Carubv10011521m.g, Carubv10011523m.g, Carubv10011524m.g, Carubv10011527m.g, Carubv10011528m.g, Carubv10011537m.g, Carubv10011539m.g, Carubv10011541m.g, Carubv10011546m.g, Carubv10011550m.g, Carubv10011552m.g, Carubv10011554m.g, Carubv10011557m.g, Carubv10011566m.g, Carubv10011569m.g, Carubv10011581m.g, Carubv10011589m.g, Carubv10011618m.g,
Carubv10011619m.g, Carubv10011624m.g, Carubv10011628m.g, Carubv10011631m.g, Carubv10011637m.g, Carubv10011650m.g, Carubv10011659m.g, Carubv10011660m.g, Carubv10011661m.g, Carubv10011674m.g, Carubv10011676m.g, Carubv10011690m.g, Carubv10011692m.g, Carubv10011693m.g, Carubv10011698m.g, Carubv10011702m.g, Carubv10011714m.g, Carubv10011718m.g, Carubv10011720m.g, Carubv10011721m.g, Carubv10011723m.g, Carubv10011730m.g, Carubv10011734m.g, Carubv10011739m.g, Carubv10011744m.g,
Carubv10011748m.g, Carubv10011755m.g, Carubv10011757m.g, Carubv10011760m.g, Carubv10011771m.g, Carubv10011778m.g, Carubv10011781m.g, Carubv10011783m.g, Carubv10011787m.g, Carubv10011795m.g, Carubv10011796m.g, Carubv10011801m.g, Carubv10011802m.g, Carubv10011804m.g, Carubv10011806m.g, Carubv10011807m.g, Carubv10011815m.g, Carubv10011817m.g, Carubv10011820m.g, Carubv10011821m.g, Carubv10011826m.g, Carubv10011831m.g, Carubv10011846m.g, Carubv10011847m.g, Carubv10011854m.g,
Carubv10011856m.g, Carubv10011858m.g, Carubv10011860m.g, Carubv10011867m.g, Carubv10011870m.g, Carubv10011875m.g, Carubv10011882m.g, Carubv10011916m.g, Carubv10011921m.g, Carubv10011924m.g, Carubv10011925m.g, Carubv10011935m.g, Carubv10011939m.g, Carubv10011944m.g, Carubv10011945m.g, Carubv10011946m.g, Carubv10011947m.g, Carubv10011949m.g, Carubv10011955m.g, Carubv10011956m.g, Carubv10011958m.g, Carubv10011960m.g, Carubv10011964m.g, Carubv10011970m.g, Carubv10011975m.g,
Carubv10011987m.g, Carubv10012003m.g, Carubv10012011m.g, Carubv10012013m.g, Carubv10012014m.g, Carubv10012017m.g, Carubv10012020m.g, Carubv10012025m.g, Carubv10012051m.g, Carubv10012054m.g, Carubv10012056m.g, Carubv10012062m.g, Carubv10012063m.g, Carubv10012065m.g, Carubv10012071m.g, Carubv10012073m.g, Carubv10012088m.g, Carubv10012092m.g, Carubv10012093m.g, Carubv10012099m.g, Carubv10012107m.g, Carubv10012116m.g, Carubv10012117m.g, Carubv10012128m.g, Carubv10012141m.g,
Carubv10012144m.g, Carubv10012151m.g, Carubv10012156m.g, Carubv10012161m.g, Carubv10012167m.g, Carubv10012173m.g, Carubv10012187m.g, Carubv10012193m.g, Carubv10012196m.g, Carubv10012202m.g, Carubv10012204m.g, Carubv10012214m.g, Carubv10012230m.g, Carubv10012237m.g, Carubv10012243m.g, Carubv10012246m.g, Carubv10012248m.g, Carubv10012259m.g, Carubv10012277m.g, Carubv10012279m.g, Carubv10012287m.g, Carubv10012291m.g, Carubv10012293m.g, Carubv10012299m.g, Carubv10012305m.g,
Carubv10012321m.g, Carubv10012322m.g, Carubv10012323m.g, Carubv10012333m.g, Carubv10012336m.g, Carubv10012346m.g, Carubv10012353m.g, Carubv10012361m.g, Carubv10012363m.g, Carubv10012374m.g, Carubv10012383m.g, Carubv10012385m.g, Carubv10012386m.g, Carubv10012390m.g, Carubv10012391m.g, Carubv10012393m.g, Carubv10012399m.g, Carubv10012404m.g, Carubv10012405m.g, Carubv10012409m.g, Carubv10012418m.g, Carubv10012428m.g, Carubv10012439m.g, Carubv10012445m.g, Carubv10012446m.g,
Carubv10012460m.g, Carubv10012463m.g, Carubv10012465m.g, Carubv10012477m.g, Carubv10012501m.g, Carubv10012506m.g, Carubv10012508m.g, Carubv10012511m.g, Carubv10012513m.g, Carubv10012521m.g, Carubv10012529m.g, Carubv10012549m.g, Carubv10012550m.g, Carubv10012551m.g, Carubv10012553m.g, Carubv10012559m.g, Carubv10012561m.g, Carubv10012567m.g, Carubv10012570m.g, Carubv10012577m.g, Carubv10012589m.g, Carubv10012595m.g, Carubv10012600m.g, Carubv10012605m.g, Carubv10012609m.g,
Carubv10012614m.g, Carubv10012619m.g, Carubv10012621m.g, Carubv10012629m.g, Carubv10012633m.g, Carubv10012641m.g, Carubv10012642m.g, Carubv10012644m.g, Carubv10012656m.g, Carubv10012657m.g, Carubv10012661m.g, Carubv10012686m.g, Carubv10012693m.g, Carubv10012694m.g, Carubv10012697m.g, Carubv10012717m.g, Carubv10012722m.g, Carubv10012725m.g, Carubv10012727m.g, Carubv10012730m.g, Carubv10012743m.g, Carubv10012796m.g, Carubv10012803m.g, Carubv10012814m.g, Carubv10012816m.g,
Carubv10012817m.g, Carubv10012820m.g, Carubv10012822m.g, Carubv10012825m.g, Carubv10012831m.g, Carubv10012833m.g, Carubv10012838m.g, Carubv10012841m.g, Carubv10012843m.g, Carubv10012854m.g, Carubv10012859m.g, Carubv10012860m.g, Carubv10012862m.g, Carubv10012864m.g, Carubv10012866m.g, Carubv10012871m.g, Carubv10012872m.g, Carubv10012879m.g, Carubv10012881m.g, Carubv10012888m.g, Carubv10012900m.g, Carubv10012903m.g, Carubv10012905m.g, Carubv10012909m.g, Carubv10012917m.g,
Carubv10012918m.g, Carubv10012920m.g, Carubv10012922m.g, Carubv10012928m.g, Carubv10012935m.g, Carubv10012937m.g, Carubv10012940m.g, Carubv10012945m.g, Carubv10012950m.g, Carubv10012956m.g, Carubv10012957m.g, Carubv10012963m.g, Carubv10012965m.g, Carubv10012966m.g, Carubv10012968m.g, Carubv10012971m.g, Carubv10012974m.g, Carubv10012975m.g, Carubv10012976m.g, Carubv10012979m.g, Carubv10012992m.g, Carubv10012994m.g, Carubv10012997m.g, Carubv10013006m.g, Carubv10013010m.g,
Carubv10013014m.g, Carubv10013016m.g, Carubv10013021m.g, Carubv10013028m.g, Carubv10013030m.g, Carubv10013033m.g, Carubv10013037m.g, Carubv10013038m.g, Carubv10013039m.g, Carubv10013048m.g, Carubv10013055m.g, Carubv10013059m.g, Carubv10013066m.g, Carubv10013074m.g, Carubv10013075m.g, Carubv10013078m.g, Carubv10013087m.g, Carubv10013090m.g, Carubv10013091m.g, Carubv10013106m.g, Carubv10013114m.g, Carubv10013115m.g, Carubv10013120m.g, Carubv10013123m.g, Carubv10013128m.g,
Carubv10013139m.g, Carubv10013147m.g, Carubv10013151m.g, Carubv10013153m.g, Carubv10013160m.g, Carubv10013165m.g, Carubv10013166m.g, Carubv10013177m.g, Carubv10013178m.g, Carubv10013180m.g, Carubv10013181m.g, Carubv10013193m.g, Carubv10013197m.g, Carubv10013207m.g, Carubv10013210m.g, Carubv10013216m.g, Carubv10013219m.g, Carubv10013224m.g, Carubv10013228m.g, Carubv10013231m.g, Carubv10013232m.g, Carubv10013234m.g, Carubv10013238m.g, Carubv10013246m.g, Carubv10013247m.g,
Carubv10013256m.g, Carubv10013277m.g, Carubv10013280m.g, Carubv10013282m.g, Carubv10013284m.g, Carubv10013288m.g, Carubv10013289m.g, Carubv10013294m.g, Carubv10013295m.g, Carubv10013296m.g, Carubv10013298m.g, Carubv10013302m.g, Carubv10013305m.g, Carubv10013313m.g, Carubv10013314m.g, Carubv10013317m.g, Carubv10013326m.g, Carubv10013332m.g, Carubv10013334m.g, Carubv10013336m.g, Carubv10013349m.g, Carubv10013360m.g, Carubv10013364m.g, Carubv10013368m.g, Carubv10013369m.g,
Carubv10013371m.g, Carubv10013376m.g, Carubv10013393m.g, Carubv10013398m.g, Carubv10013405m.g, Carubv10013406m.g, Carubv10013422m.g, Carubv10013428m.g, Carubv10013438m.g, Carubv10013449m.g, Carubv10013454m.g, Carubv10013457m.g, Carubv10013459m.g, Carubv10013464m.g, Carubv10013478m.g, Carubv10013479m.g, Carubv10013480m.g, Carubv10013486m.g, Carubv10013487m.g, Carubv10013488m.g, Carubv10013509m.g, Carubv10013520m.g, Carubv10013526m.g, Carubv10013529m.g, Carubv10013531m.g,
Carubv10013536m.g, Carubv10013540m.g, Carubv10013545m.g, Carubv10013549m.g, Carubv10013562m.g, Carubv10013564m.g, Carubv10013565m.g, Carubv10013566m.g, Carubv10013572m.g, Carubv10013579m.g, Carubv10013582m.g, Carubv10013584m.g, Carubv10013589m.g, Carubv10013590m.g, Carubv10013593m.g, Carubv10013595m.g, Carubv10013597m.g, Carubv10013601m.g, Carubv10013603m.g, Carubv10013605m.g, Carubv10013614m.g, Carubv10013616m.g, Carubv10013620m.g, Carubv10013621m.g, Carubv10013624m.g,
Carubv10013629m.g, Carubv10013633m.g, Carubv10013635m.g, Carubv10013636m.g, Carubv10013641m.g, Carubv10013646m.g, Carubv10013652m.g, Carubv10013662m.g, Carubv10013663m.g, Carubv10013670m.g, Carubv10013671m.g, Carubv10013682m.g, Carubv10013691m.g, Carubv10013693m.g, Carubv10013695m.g, Carubv10013701m.g, Carubv10013710m.g, Carubv10013712m.g, Carubv10013719m.g, Carubv10013722m.g, Carubv10013727m.g, Carubv10013741m.g, Carubv10013745m.g, Carubv10013748m.g, Carubv10013751m.g,
Carubv10013755m.g, Carubv10013756m.g, Carubv10013757m.g, Carubv10013760m.g, Carubv10013761m.g, Carubv10013765m.g, Carubv10013768m.g, Carubv10013770m.g, Carubv10013778m.g, Carubv10013784m.g, Carubv10013787m.g, Carubv10013795m.g, Carubv10013808m.g, Carubv10013809m.g, Carubv10013812m.g, Carubv10013813m.g, Carubv10013815m.g, Carubv10013822m.g, Carubv10013826m.g, Carubv10013828m.g, Carubv10013841m.g, Carubv10013848m.g, Carubv10013851m.g, Carubv10013860m.g, Carubv10013864m.g,
Carubv10013884m.g, Carubv10013886m.g, Carubv10013899m.g, Carubv10013901m.g, Carubv10013913m.g, Carubv10013918m.g, Carubv10013921m.g, Carubv10013922m.g, Carubv10013923m.g, Carubv10013928m.g, Carubv10013931m.g, Carubv10013935m.g, Carubv10013937m.g, Carubv10013939m.g, Carubv10013958m.g, Carubv10013964m.g, Carubv10013967m.g, Carubv10013971m.g, Carubv10013973m.g, Carubv10013974m.g, Carubv10013975m.g, Carubv10013987m.g, Carubv10013988m.g, Carubv10013990m.g, Carubv10013993m.g,
Carubv10014011m.g, Carubv10014016m.g, Carubv10014017m.g, Carubv10014021m.g, Carubv10014024m.g, Carubv10014027m.g, Carubv10014029m.g, Carubv10014031m.g, Carubv10014050m.g, Carubv10014055m.g, Carubv10014061m.g, Carubv10014064m.g, Carubv10014068m.g, Carubv10014071m.g, Carubv10014075m.g, Carubv10014084m.g, Carubv10014087m.g, Carubv10014090m.g, Carubv10014100m.g, Carubv10014104m.g, Carubv10014109m.g, Carubv10014117m.g, Carubv10014120m.g, Carubv10014124m.g, Carubv10014132m.g
